Pathway: Aminobenzoate degradation - Dermatobacter hominis
KEGG pathway dhi00627
Organism: Dermatobacter hominis (Prokaryotes > Bacteria > Actinomycetota > Dermatobacter)
Projected from a reference pathway through KEGG orthologs, so not all of it need apply to this organism.
Class: Metabolism > Xenobiotics biodegradation and metabolism

Reactions:
Crotonoyl-CoA => (S)-3-Hydroxybutanoyl-CoA. (S)-3-Hydroxybutanoyl-CoA <=> Crotonoyl-CoA + H2O (R03026, EC 4.2.1.17). Catalysed by enoyl-CoA hydratase: LH044_04725, LH044_06350, LH044_09100.
Thiobenzamide => Thiobenzamide S-oxide. Thiobenzamide + Oxygen + NADPH + H+ <=> Thiobenzamide S-oxide + NADP+ + H2O (R07836, EC 1.14.13.-). Catalysed by monooxygenase: LH044_18315.
Thiobenzamide S-oxide => Thiobenzamide S,S-dioxide. Thiobenzamide S-oxide + NADPH + H+ + Oxygen <=> Thiobenzamide S,S-dioxide + NADP+ + H2O (R07837, EC 1.14.13.-). Catalysed by monooxygenase: LH044_18315.
Benzamide => Benzoate. Benzamide + H2O <=> Benzoate + Ammonia (R05590, EC 3.5.1.4). Catalysed by amidase: LH044_07545, LH044_21345.

Compounds on the reference map, across all species:
Catechol; Anthranilate; Phenol; 4-Hydroxybenzoate; Benzoate; 2,3-Dihydroxybenzoate; 3,4-Dihydroxybenzoate; Benzaldehyde; Aniline; p-Benzoquinone; Benzoyl-CoA; Hydroquinone; 4-Aminobenzoate; 3-Hydroxyanthranilate; 4-Hydroxybenzaldehyde; 4-Hydroxy-3-methoxy-benzaldehyde; 4-Nitrophenol; Crotonoyl-CoA; 1,2,3-Trihydroxybenzene; (S)-3-Hydroxybutanoyl-CoA; Gallate; o-Methoxyphenol; (R)-Mandelate; (S)-Mandelate; 2-Aminophenol; alpha-Oxo-benzeneacetic acid; Phloroglucinol; 2-Maleylacetate; 4-Nitrocatechol; Anthraniloyl-CoA; 4-Hydroxyaniline; Hydroxylaminobenzene; Phenolic phosphate; Benzene-1,2,4-triol; 4-Hydroxybenzoyl-CoA; (S)-4-Hydroxymandelate; 4-Nitrophenyl phosphate; 4-Hydroxyphenylglyoxylate; 2-Pyrone-4,6-dicarboxylate; 2-Aminomuconate semialdehyde; (1E)-4-Oxobut-1-ene-1,2,4-tricarboxylate; 4-Carboxy-2-hydroxymuconate semialdehyde; 2-Amino-5-oxocyclohex-1-enecarbonyl-CoA; 3-O-Methylgallate; Benzoyl phosphate; Vanillyl alcohol; 4-Aminobenzenesulfonate; Terephthalate; Parathion; Aminoparathion; Paraoxon; Diethylthiophosphoric acid; Diethylphosphoric acid; Vanillate; 4-Carboxy-4'-sulfoazobenzene; 4-Sulfocatechol; 3-Sulfomuconate; 4-Sulfolactone; Dihydrophloroglucinol; Nitrobenzene; Nitrosobenzene; 2-Hydroxy-1,4-benzoquinone; (R)-Mandelamide; 1,4-Cyclohexanedione; Benzonitrile; Benzamide; Syringic acid; 3-Nitrophenol; 3-Hydroxyaminophenol; Aminohydroquinone; Phenylboronic acid; o-Nitrobenzoate; o-Hydroxylaminobenzoate; Cyclopropanecarboxylate; Cyclopropanecarboxyl-CoA; 3-Hydroxy-5-oxohexanoate; 3-Hydroxy-5-oxohexanoyl-CoA; Thiobenzamide; Thiobenzamide S-oxide; Thiobenzamide S,S-dioxide; 5-Carboxyvanillic acid; 4-Carboxy-2-hydroxy-6-methoxy-6-oxohexa-2,4-dienoate; 5,5'-Dehydrodivanillate; 2,2',3-Trihydroxy-3'-methoxy-5,5'-dicarboxybiphenyl; 4-[2-(5-Carboxy-2-hydroxy-3-methoxyphenyl)-2-oxoethylidene]-2-hydroxy-2-pentenedioate; 4-Aminocatechol

Related pathways:
Chlorocyclohexane and chlorobenzene degradation; Benzoate degradation; Tryptophan metabolism
